AGORA2 Anaerococcus rubeinfantis DSM 101186, a genome-scale metabolic model of Anaerococcus rubeinfantis DSM 101186: subsystems with one or two reactions

Benzoate degradation
- CoA + 3-Oxoadipyl-CoA -> Acetyl-CoA + Succinyl-CoA in the cytosol. 3-oxoadipyl-CoA thiolase (EC 2.3.1.174), no gene assigned.

Tryptophan metabolism
- 2 Acetyl-CoA <-> Acetoacetyl-CoA + CoA in the cytosol. Acetyl Coenzyme A C-Acetyltransferase (EC 2.3.1.9), encoded by BN3265_RS04115 or BN3265_RS04115.
- H2O + L-tryptophan -> Indole + Ammonium + Pyruvate in the cytosol. Tryptophanase (L-tryptophan) irreversible, encoded by BN3265_RS07865.

Glutathione metabolism
- L-cysteinylglycine + H2O -> L-cysteine + Glycine in the cytosol. Alanyl Aminopeptidase (Cys-Gly) (EC 3.4.11.1, 3.4.11.2, 3.4.11.23, 3.4.13.-, 3.4.13.18), encoded by BN3265_RS04105 or BN3265_RS04990.
- L-cysteinylglycine + L-glutamate -> Reduced glutathione + H2O in the cytosol. Gamma-glutamyltransferase (EC 2.3.2.2), no gene assigned.

Nitrogen metabolism
- H2O + NAD+ + Ammonium <-> 2 H+ + Hydroxylamine + NADH in the cytosol. NADH:hydroxylamine oxidoreductase, encoded by BN3265_RS01835.

Valine, leucine, and isoleucine metabolism
- 3-hydroxy-2-methylpropanoate + NAD+ -> 2-methyl-3-oxopropanoate + H+ + NADH in the cytosol. 3 hydroxyisobutyrate dehydrogenase (EC 1.1.1.31), encoded by BN3265_RS00015.
- 2-methylacetoacetyl-CoA(4-) + CoA -> Acetyl-CoA + Propanoyl-CoA in the cytosol. 2-Methylacetyl-CoA thiolase (EC 2.3.1.16), encoded by BN3265_RS04115.

Biosynthesis of siderophore group nonribosomal peptides
- H2O + Isochorismate -> 2,3-Dihydro-2,3-dihydroxybenzoate + Pyruvate in the cytosol. isochorismatase (EC 3.3.2.1), encoded by BN3265_RS07390.

Histidine metabolism
- H2O + imidazole-4-acetaldehyde + NAD+ -> 2 H+ + imidazol-4-ylacetate + NADH in the cytosol. Imidazole Acetaldeyde Dehydrogenase (EC 1.2.1.3), encoded by BN3265_RS03955.

Squalene and cholesterol synthesis
- Isopentenyl diphosphate <-> Dimethylallyl diphosphate in the cytosol. Isopentenyl-Diphosphate D-Isomerase (EC 5.3.3.2), encoded by BN3265_RS02620.

Histone phosphorylation
- H+ + Protein N-pros-phosphohistidine + L-Sorbose <-> Protein histidine + L-Sorbose 1-phosphate in the cytosol. Protein-N(pai)-phosphohistidine:sugar N(pai)-phosphotransferase, encoded by BN3265_RS00065.
- galactitol + Protein N-pros-phosphohistidine -> Galactitol 1-phosphate + Protein histidine in the cytosol. Protein-N(pai)-phosphohistidine:sugar N(pai)-phosphotransferase, encoded by BN3265_RS07340 or BN3265_RS07345.

Oxidative phosphorylation
- H2O + Diphosphate -> H+ + 2 phosphate in the cytosol. Inorganic Diphosphatase (EC 3.6.1.1), encoded by BN3265_RS01580.

Propanoate metabolism
- phosphate + Propanoyl-CoA -> CoA + Propanoyl phosphate in the cytosol. Phosphate acetyltransferase (EC 2.3.1.8), encoded by BN3265_RS09010.

Selenoamino acid metabolism
- ATP + H2O + Selenide -> AMP + phosphate + Selenophosphate in the cytosol. Selenophosphate Synthase (EC 2.7.9.3), encoded by BN3265_RS08015.

Plant polysaccharide degradation
- H2O + Sucrose -> D-Fructose + D-glucose in the cytosol. sucrose hydrolyzing enzyme (EC 3.2.1.26), encoded by BN3265_RS07310 or BN3265_RS07305.

Lipopolysaccharide biosynthesis
- dTDP-4-dehydro-6-deoxy-L-mannose(2-) + H+ + NADPH <-> dTDP-L-rhamnose + NADP+ in the cytosol. dTDP-4-dehydrorhamnose reductase, reversible (EC 1.1.1.133), encoded by BN3265_RS06585.

Others
- H2O + Peptide-L-methionine + Oxidized thioredoxin <-> Peptide-L-methionine (R)-S-oxide + Reduced thioredoxin in the cytosol. Peptide-methionine thioredoxin-disulfide S-oxidoreductase, encoded by BN3265_RS06965.

Sulfur metabolism
- H+ + NADPH + Oxidized thioredoxin <-> NADP+ + Reduced thioredoxin in the cytosol. Thioredoxin reductase (EC 1.8.1.9), encoded by BN3265_RS04340 or BN3265_RS08990.

ROS detoxification
- 2 Hydrogen peroxide -> 2 H2O + O2 in the cytosol. Hydrogen-Peroxide:Hydrogen-Peroxide Oxidoreductase Ec:1.11.1.6, encoded by BN3265_RS05450.

Unassigned
- ATP + D-glycerate -> 3-Phospho-D-glycerate + ADP + H+ in the cytosol. ATP:(R)-Glycerate 3-Phosphotransferase Ec:2.7.1.31, encoded by BN3265_RS08190 or BN3265_RS01810 or BN3265_RS09190.

CoA catabolism
- N-[(R)-pantothenoyl]-L-cysteinate + ATP <-> N-((R)-4-Phosphopantothenoyl)-L-cysteine + ADP + H+ in the cytosol. ATP:Pantothenate 4-Phosphotransferase (EC 2.7.1.33), encoded by BN3265_RS06270.